Gravity sensing and statolith sedimentation

Organism: Medicago truncatula
Source: Plant Reactome R-MTR-9924494; GO: gravitropism (GO:0009630)

Inferred computationally, by protein orthology, from the curated rice pathway; names of forms and residue numbers follow that pathway's proteins.

Part of: Root gravitropism; Shoot gravitropism: development, growth, and architecture of shoot in response to gravity

Steps (the source gives no order; links and order are inferred where one step's product is used by another):

Step 1. PIN2 [endosome] PIN2 [plasma membrane]
Equation: Homologues of PIN2 [endosome] => Homologues of PIN2 [plasma membrane]
Activators (+): Homologues of VLN2 [cytosol]
Where:
  Homologues of PIN2 = any of PIN2 (LOC11443777), PIN2 (LOC11441751)
  Homologues of VLN2 = any of VLN2 (LOC11425184), VLN2 (LOC120580940)
Followed by: step 2

Step 2. Auxin efflux transport (plasma membrane)
Equation: IAA(-) [cytosol] => IAA(-) [periplasmic space]
Enzyme or catalyst: Homologues of PIN2 [plasma membrane]
Where:
  IAA(-) = indole-3-acetate
Follows, from another pathway: Polar auxin transport

Genes (4): LOC11425184, LOC11441751, LOC11443777, LOC120580940